N(7)-methylguanine-tRNA biosynthesis in Entomoplasma ellychniae

Class: tRNA modification. Proteins placed by automatic annotation (unreviewed entries).

Member: tRNA (guanine(46)-N(7))-methyltransferase (EC 2.1.1.33). Genes: trmB (EELLY_v1c07000, A0A8E2UD41)
  guanosine(46) in tRNA + S-adenosyl-L-methionine = N(7)-methylguanosine(46) in tRNA + S-adenosyl-L-homocysteine [RHEA:42708]
